Polypeptide chain elongation in Corynebacterium imitans

Class: Protein biosynthesis. Proteins placed by automatic annotation (unreviewed entries).

Other members. Genes: efp (CIMIT_06840, A0A076NN43)
